AMP biosynthesis via de novo pathway in Brevibacterium ravenspurgense

Class: Purine metabolism. Proteins placed by automatic annotation (unreviewed entries).

Sub-pathway: AMP from IMP
Step 1 of 2: adenylosuccinate synthase (EC 6.3.4.4). Genes: purA (Bravens_01848, A0A150H634)
  IMP + L-aspartate + GTP = N(6)-(1,2-dicarboxyethyl)-AMP + GDP + phosphate + 2 H(+) [RHEA:15753]
Step 2 of 2: adenylosuccinate lyase (EC 4.3.2.2). Genes: purB (Bravens_01990, A0A150H6H7)
  (2S)-2-[5-amino-1-(5-phospho-beta-D-ribosyl)imidazole-4-carboxamido]succinate = 5-amino-1-(5-phospho-beta-D-ribosyl)imidazole-4-carboxamide + fumarate [RHEA:23920]
  N(6)-(1,2-dicarboxyethyl)-AMP = fumarate + AMP [RHEA:16853]
